# One carbon pool by folate - Klebsiella variicola DSM 15968
KEGG pathway kvq00670
Organism: Klebsiella variicola DSM 15968 (Prokaryotes > Bacteria > Enterobacteria > Klebsiella)
The steps and any description are KEGG's general ones. This genome's genes are matched to them by orthology.
Class: Metabolism > Metabolism of cofactors and vitamins

## Methionine degradation (module M00035, complete in this genome)
1) L-Methionine => S-Adenosyl-L-methionine. Orthophosphate + Diphosphate + S-Adenosyl-L-methionine <=> ATP + L-Methionine + H2O (R00177, EC 2.5.1.6). Catalysed by S-adenosylmethionine synthetase: SP68_10965.
2) S-Adenosyl-L-methionine => S-Adenosyl-L-homocysteine. S-Adenosyl-L-methionine + DNA cytosine <=> S-Adenosyl-L-homocysteine + 5-Methylcytosine in DNA (R04858, EC 2.1.1.37). Catalysed by DNA (cytosine-5)-methyltransferase 1: SP68_05860.
3) S-Adenosyl-L-homocysteine => L-Homocysteine. S-Adenosyl-L-homocysteine + H2O <=> Adenosine + L-Homocysteine (R00192, EC 3.13.2.1). Catalysed by adenosylhomocysteinase: SP68_06210.
4) L-Serine + L-Homocysteine => L-Cystathionine. L-Serine + L-Homocysteine <=> L-Cystathionine + H2O (R01290, EC 4.2.1.22). Catalysed by cystathionine beta-synthase: SP68_11125.

## Betaine biosynthesis, choline => betaine (module M00555, complete in this genome)
1) Choline => Betaine aldehyde. Choline + Acceptor <=> Betaine aldehyde + Reduced acceptor (R01025, EC 1.1.99.1). Catalysed by choline dehydrogenase: SP68_21460.
2) Betaine aldehyde => Betaine. Betaine aldehyde + NAD+ + H2O <=> Betaine + NADH + 2 H+ (R02565, EC 1.2.1.8). Catalysed by betaine-aldehyde dehydrogenase: SP68_21465. Alternatively: Betaine aldehyde + NADP+ + H2O <=> Betaine + NADPH + 2 H+ (R02566, EC 1.2.1.8). Catalysed by betaine-aldehyde dehydrogenase: SP68_21465.

## C1-unit interconversion, prokaryotes (module M00140, partly present)
1) Tetrahydrofolate <=> 5,10-Methylenetetrahydrofolate. 5,10-Methylenetetrahydrofolate + Glycine + H2O <=> Tetrahydrofolate + L-Serine (R00945, EC 2.1.2.1). Catalysed by glycine hydroxymethyltransferase: SP68_08445.
2) 5,10-Methylenetetrahydrofolate <=> 5,10-Methenyltetrahydrofolate. 5,10-Methylenetetrahydrofolate + NADP+ <=> 5,10-Methenyltetrahydrofolate + NADPH (R01220, EC 1.5.1.5). Catalysed by methylenetetrahydrofolate dehydrogenase (NADP+) / methenyltetrahydrofolate cyclohydrolase: SP68_20895.
3) 5,10-Methenyltetrahydrofolate <=> 10-Formyltetrahydrofolate. 5,10-Methenyltetrahydrofolate + H2O <=> 10-Formyltetrahydrofolate + H+ (R01655, EC 3.5.4.9). Catalysed by methylenetetrahydrofolate dehydrogenase (NADP+) / methenyltetrahydrofolate cyclohydrolase: SP68_20895.
4) 10-Formyltetrahydrofolate <=> Tetrahydrofolate. Reaction R00943. No gene is listed for this step.

## Further reactions
L-Cystathionine => L-Cysteine. L-Cystathionine + H2O <=> L-Cysteine + Ammonia + 2-Oxobutanoate (R01001, EC 4.4.1.1). Catalysed by cystathionine gamma-lyase: SP68_11130.
5-Methyltetrahydrofolate <=> Tetrahydrofolate. 5-Methyltetrahydrofolate + L-Homocysteine <=> Tetrahydrofolate + L-Methionine (R00946, EC 2.1.1.13). Catalysed by 5-methyltetrahydrofolate--homocysteine methyltransferase: SP68_16115.
Tetrahydrofolate <=> 5,10-Methylenetetrahydrofolate. [Protein]-S8-aminomethyldihydrolipoyllysine + Tetrahydrofolate <=> Dihydrolipoylprotein + 5,10-Methylenetetrahydrofolate + Ammonia (R04125, EC 2.1.2.10). Catalysed by glycine cleavage system T protein (aminomethyltransferase): gcvT (SP68_10860).
5,10-Methylenetetrahydrofolate <=> Dihydrofolate. dUMP + 5,10-Methylenetetrahydrofolate <=> Dihydrofolate + dTMP (R02101, EC 2.1.1.45). Catalysed by thymidylate synthase: SP68_10305.
Dihydrofolate <=> Tetrahydrofolate. Tetrahydrofolate + NAD+ <=> Dihydrofolate + NADH + H+ (R00936, EC 1.5.1.3). Catalysed by dihydrofolate reductase: folA (SP68_18690); dihydromonapterin reductase / dihydrofolate reductase: SP68_01025.
Dihydrofolate <=> Tetrahydrofolate. Tetrahydrofolate + NADP+ <=> Dihydrofolate + NADPH + H+ (R00939, EC 1.5.1.3). Catalysed by dihydrofolate reductase: folA; dihydromonapterin reductase / dihydrofolate reductase: SP68_01025.
5,10-Methylenetetrahydrofolate => 5-Methyltetrahydrofolate. 5-Methyltetrahydrofolate + NAD+ <=> 5,10-Methylenetetrahydrofolate + NADH + H+ (R07168, EC 1.5.1.54). Catalysed by methylenetetrahydrofolate reductase (NADH): SP68_15325.
5,10-Methenyltetrahydrofolate => Folinic acid. Folinic acid <=> 5,10-Methenyltetrahydrofolate + H2O (R02300, EC 2.1.2.10). Catalysed by glycine cleavage system T protein (aminomethyltransferase): gcvT.
Folinic acid => 5,10-Methenyltetrahydrofolate. ATP + Folinic acid + H+ <=> ADP + Orthophosphate + 5,10-Methenyltetrahydrofolate (R02301, EC 6.3.3.2). Catalysed by 5-formyltetrahydrofolate cyclo-ligase: SP68_10890.
5,10-Methenyltetrahydrofolate => Tetrahydrofolate. 5'-Phosphoribosylglycinamide + 5,10-Methenyltetrahydrofolate + H2O <=> 5'-Phosphoribosyl-N-formylglycinamide + Tetrahydrofolate (R04326, EC 2.1.2.2). Catalysed by phosphoribosylglycinamide formyltransferase 1: SP68_08205.
10-Formyltetrahydrofolate => Tetrahydrofolate. 10-Formyltetrahydrofolate + H2O <=> Formate + Tetrahydrofolate (R00944, EC 3.5.1.10). Catalysed by formyltetrahydrofolate deformylase: SP68_04665.
10-Formyltetrahydrofolate <=> Tetrahydrofolate. 10-Formyltetrahydrofolate + 5'-Phosphoribosylglycinamide <=> Tetrahydrofolate + 5'-Phosphoribosyl-N-formylglycinamide (R04325, EC 2.1.2.2). Catalysed by phosphoribosylglycinamide formyltransferase 1: SP68_08205.
10-Formyltetrahydrofolate <=> Tetrahydrofolate. 10-Formyltetrahydrofolate + 1-(5'-Phosphoribosyl)-5-amino-4-imidazolecarboxamide <=> Tetrahydrofolate + 1-(5'-Phosphoribosyl)-5-formamido-4-imidazolecarboxamide (R04560, EC 2.1.2.3). Catalysed by phosphoribosylaminoimidazolecarboxamide formyltransferase / IMP cyclohydrolase: SP68_16060.
L-Homocysteine => L-Methionine. S-Methyl-L-methionine + L-Homocysteine <=> 2 L-Methionine (R11063, EC 2.1.1.10). Catalysed by homocysteine S-methyltransferase: SP68_20025.
Folate => Tetrahydrofolate. Tetrahydrofolate + 2 NAD+ <=> Folate + 2 NADH + 2 H+ (R00937, EC 1.5.1.3). Catalysed by dihydrofolate reductase: folA.
Folate => Tetrahydrofolate. Tetrahydrofolate + 2 NADP+ <=> Folate + 2 NADPH + 2 H+ (R00940, EC 1.5.1.3). Catalysed by dihydrofolate reductase: folA.
Folate <=> Dihydrofolate. Dihydrofolate + NAD+ <=> Folate + NADH + H+ (R02235, EC 1.5.1.3). Catalysed by dihydrofolate reductase: folA.
Folate <=> Dihydrofolate. Dihydrofolate + NADP+ <=> Folate + NADPH + H+ (R02236, EC 1.5.1.3). Catalysed by dihydrofolate reductase: folA.

## Other genes on the map
SP68_10850: glycine dehydrogenase (aminomethyl-transferring) [K00281; EC 1.4.4.2]
SP68_19065: dihydrolipoyl dehydrogenase [K00382; EC 1.8.1.4]
SP68_19795: dihydrolipoyl dehydrogenase [K00382; EC 1.8.1.4]
SP68_10855: glycine cleavage system protein H [K02437]

## Modules complete in this genome
Tetrahydrofolate biosynthesis, GTP => THF (M00126)
Methionine degradation (M00035)
Cysteine biosynthesis, homocysteine + serine => cysteine (M00338)
Betaine biosynthesis, choline => betaine (M00555)
Glycine cleavage system (M00621)
